L-arabinan degradation in Aaosphaeria arxii CBS 175.79

Class: Glycan metabolism. Proteins placed by automatic annotation (unreviewed entries).

Other members. Genes: BU24DRAFT_402102 (A0A6A5X966), BU24DRAFT_472344 (A0A6A5XFP2), BU24DRAFT_451349 (A0A6A5XMY5), BU24DRAFT_469144 (A0A6A5Y6C3)
